One subsystem of SRR22360831_bin.6 (ParkinsonLab/Chicken_microbiome), a genome-scale metabolic model of Candidatus Gallimonas intestinigallinarum: 7 reactions and 1 gene.

- PRPP + Adenine -> H+ + AMP + PPi in the cytosol. AMP:diphosphate phospho-D-ribosyltransferase (EC 2.4.2.8), encoded by k141_65969_8788_8252.
- PRPP + HYXN -> H+ + PPi + IMP in the cytosol. IMP:diphosphate phospho-D-ribosyltransferase (EC 2.4.2.8), encoded by k141_65969_8788_8252.
- PRPP + Guanine -> H+ + PPi + GMP in the cytosol. GMP:diphosphate 5-phospho-alpha-D-ribosyltransferase (EC 2.4.2.8), encoded by k141_65969_8788_8252.
- PRPP + XAN -> H+ + PPi + XMP in the cytosol. XMP:pyrophosphate phosphoribosyltransferase (EC 2.4.2.8), encoded by k141_65969_8788_8252.
- PRPP + Mercaptopurine <-> PPi + 6-Thioinosine 5'-monophosphate in the cytosol. 6-thioinosine 5'-monophosphate:diphosphate phospho-D-ribosyltransferase (EC 2.4.2.8), encoded by k141_65969_8788_8252.
- PRPP + 6-Methylmercaptopurine -> PPi + 6-Methylthioinosine-5'-monophosphate in the cytosol. 6-methylthiopurine 5'-monophosphate ribonucleotide:diphosphate phospho-D-ribosyltransferase (EC 2.4.2.8), encoded by k141_65969_8788_8252.
- PRPP + Thioguanine <-> PPi + 6-Thioguanosine monophosphate in the cytosol. 6-thioguanosine monophosphate:diphosphate phospho-D-ribosyltransferase (EC 2.4.2.8), encoded by k141_65969_8788_8252.

Subsystem: guanine and guanosine salvage